Organism: Arabidopsis lyrata
Source: PlantRegMap
Method: promoter motif matches that lie in conserved elements or pass the FunTFBS conservation filter

Targets with a functional binding site (FunTFBS) (11):
350793, 470438, 479270, 482419, 485786, 493181, 925674, 940372, 941181, 943791, 943792

Targets with a motif in a conserved element (42):
312863, 315436, 318821, 320665, 324277, 339925, 355122, 472300, 474940, 477311, 480470, 481346, 481870, 482809, 482810, 483415, 486140, 486262, 490564, 490593, 492440, 494707, 496886, 889514, 893764,
895001, 900724, 901814, 904771, 908084, 913079, 913831, 920084, 922801, 925268, 931381, 932812, 933334, 935552, 940783, 943763, 951637

Regulon: 946622 targets
